Carbon fixation pathways in prokaryotes in Thermococcus sibiricus (strain MM 739 / DSM 12597)
Subsystem of Path2Models BMID000000141148, a genome-scale metabolic model of Thermococcus sibiricus (strain MM 739 / DSM 12597). It holds 16 reactions and 49 genes.
The model assigns no subsystems; reactions are grouped by the KEGG pathway of their KEGG reaction, so a group may be only a fragment of its pathway. Arrows are two-way because the pipeline did not curate directions.

- CoA + acetoacetyl-CoA(4-) ⇌ 2 acetyl-CoA(4-) in the intracellular. Acetyl-CoA:acetyl-CoA C-acetyltransferase (EC 2.3.1.16, 2.3.1.9), encoded by TSIB_RS03920 [TSIB_0800].
- H(+) + CO(2) + reduced ferredoxin + acetyl-CoA(4-) ⇌ CoA + oxidized ferredoxin + pyruvate in the intracellular. pyruvate:ferredoxin 2-oxidoreductase (CoA-acetylating) (EC 1.2.7.-, 1.2.7.1), encoded by porB [TSIB_1378] or porA [TSIB_1379] or porD [TSIB_1380] or TSIB_RS06705 [TSIB_1381] or porA [TSIB_1382] or TSIB_RS06720 [TSIB_1384] or hypD [TSIB_0631] or TSIB_RS07980 [TSIB_1638] or TSIB_RS07985 [TSIB_1639] or TSIB_RS07995 [TSIB_1641] or TSIB_RS08020 [TSIB_1646] or TSIB_RS08025 [TSIB_1647] or MetaCyc_GHMS_1413_MONOMER or MetaCyc_GHMS_1414_MONOMER or MetaCyc_GHMS_1415_MONOMER or MetaCyc_GHMS_1417_MONOMER or MetaCyc_GHMS_1418_MONOMER or MetaCyc_GHMS_1419_MONOMER.
- 2 H(+) + CO(2) + 2 reduced ferredoxin + succinyl-CoA(5-) ⇌ CoA + 2 oxidized ferredoxin + 2-oxoglutarate in the intracellular. 2-oxoglutarate:ferredoxin oxidoreductase (decarboxylating) (EC 1.2.7.3), encoded by TSIB_RS07125 [TSIB_1466] or TSIB_RS07130 [TSIB_1467] or TSIB_RS07135 [TSIB_1468] or TSIB_RS07140 [TSIB_1469] or TSIB_RS07145 [TSIB_1470] or TSIB_RS07150 [TSIB_1471] or TSIB_RS07155 [TSIB_1472] or TSIB_RS09250 [TSIB_1901] or TSIB_RS09255 [TSIB_1902].
- pyruvate + ATP + bicarbonate ⇌ H(+) + oxaloacetate + ADP + phosphate in the intracellular. Pyruvate:carbon-dioxide ligase (ADP-forming) (EC 6.4.1.1), encoded by oadA [TSIB_0231] or TSIB_RS07475 [TSIB_1537].
- H(+) + NADH(2-) + oxaloacetate ⇌ NAD(+) + (S)-malate in the intracellular. (S)-malate:NAD+ oxidoreductase (EC 1.1.1.299, 1.1.1.37, 1.1.1.38), encoded by TSIB_RS07955 [TSIB_1633] or MetaCyc_GHMS_1676_MONOMER.
- H2O + fumarate(2-) ⇌ (S)-malate in the intracellular. (S)-malate hydro-lyase (fumarate-forming) (EC 4.2.1.2), no gene assigned.
- H(+) + oxaloacetate + phosphate ⇌ CO(2) + H2O + phosphoenolpyruvate in the intracellular. phosphate:oxaloacetate carboxy-lyase (adding phosphate;phosphoenolpyruvate-forming) (EC 4.1.1.31), encoded by ppcA [TSIB_0872] or TSIB_RS00745 [TSIB_0151].
- formate + NADP(+) ⇌ CO(2) + NADPH in the intracellular. formate:NADP+ oxidoreductase (EC 1.2.1.2, 1.2.1.43), encoded by fdhF [TSIB_0067] or MetaCyc_GHMS_67_MONOMER or MetaCyc_GHMS_588_MONOMER.
- H2O + pyruvate + ATP ⇌ 2 H(+) + AMP + phosphoenolpyruvate + phosphate in the intracellular. ATP:pyruvate,water phosphotransferase (EC 2.7.9.2), encoded by ppsA [TSIB_0271] or TSIB_RS07905 [TSIB_1623] or TSIB_RS07965 [TSIB_1635] or pyk [TSIB_0471] or MetaCyc_GHMS_277_MONOMER or MetaCyc_GHMS_1666_MONOMER.
- diphosphate(3-) + AMP + acetyl-CoA(4-) ⇌ CoA + acetate + ATP in the intracellular. Acetate:CoA ligase (AMP-forming) (EC 6.2.1.1), encoded by acs [TSIB_0529] or TSIB_RS05355 [TSIB_1099].
- acetyl phosphate(2-) + ADP ⇌ acetate + ATP in the intracellular. ATP:acetate phosphotransferase (EC 2.7.2.1, 2.7.2.15), encoded by MetaCyc_GHMS_63_MONOMER.
- CoA + acetyl phosphate(2-) ⇌ acetyl-CoA(4-) + phosphate in the intracellular. acetyl-CoA:phosphate acetyltransferase (EC 2.3.1.8), no gene assigned.
- succinyl-CoA(5-) ⇌ (R)-methylmalonyl-CoA(5-) in the intracellular. (R)-Methylmalonyl-CoA CoA-carbonylmutase (EC 5.4.99.2), encoded by TSIB_RS03970 [TSIB_0812] or TSIB_RS06805 [TSIB_1402].
- (R)-methylmalonyl-CoA(5-) ⇌ (S)-methylmalonyl-CoA(5-) in the intracellular. Methylmalonyl-CoA epimerase (EC 5.1.99.1), encoded by mce [TSIB_1400].
- ATP + formate + (6S)-5,6,7,8-tetrahydrofolate ⇌ 10-formyltetrahydrofolate(2-) + ADP + phosphate in the intracellular. Formate:tetrahydrofolate ligase (ADP-forming) (EC 3.5.4.9, 6.3.4.3), encoded by purT [TSIB_0063].
- H2O + cis-aconitate(3-) ⇌ citrate in the intracellular. citrate hydro-lyase (cis-aconitate-forming) (EC 4.2.1.3, 4.2.1.4), no gene assigned.